CLOCK: predicted functional interactions
Reactome functional interaction network. Organism: Homo sapiens.

- CLOCK has a predicted functional interaction (classifier score) with BHLHE41 (0.93), DBP (0.93), KAT2B (0.91), SIRT1 (0.91), TLE2 (0.89).